A KEGG organism pathway
Organism: Geobacillus icigianus (Prokaryotes > Bacteria > Bacilli > Geobacillus)
Projected from a reference pathway through KEGG orthologs, so not all of it need apply to this organism.
Only part of this genome's gene assignments is listed here.

Reactions:
* 2-Phospho-D-glycerate <=> Phosphoenolpyruvate. 2-Phospho-D-glycerate <=> Phosphoenolpyruvate + H2O (R00658, EC 4.2.1.11). Catalysed by enolase 1/2/3: eno (ACPVTF_16665).
* Oxaloacetate => (S)-Malate. (S)-Malate + NAD+ <=> Oxaloacetate + NADH + H+ (R00342, EC 1.1.1.37). Catalysed by malate dehydrogenase: mdh (ACPVTF_14035).
* Acetyl phosphate <=> Acetyl-CoA. Acetyl-CoA + Orthophosphate <=> CoA + Acetyl phosphate (R00230, EC 2.3.1.8). Catalysed by phosphate acetyltransferase: pta (ACPVTF_18620).
* (2R)-3-Sulfolactate => 3-Sulfopyruvate. (2R)-3-Sulfolactate + NAD+ <=> 3-Sulfopyruvate + NADH + H+ (R07136, EC 1.1.1.37). Catalysed by malate dehydrogenase: mdh.
* D-Fructose 1,6-bisphosphate => D-Fructose 6-phosphate. D-Fructose 1,6-bisphosphate + H2O <=> D-Fructose 6-phosphate + Orthophosphate (R00762, EC 3.1.3.11). Catalysed by fructose-1,6-bisphosphatase II: glpX (ACPVTF_18340).
* D-Fructose 6-phosphate => D-Fructose 1,6-bisphosphate. ATP + D-Fructose 6-phosphate <=> ADP + D-Fructose 1,6-bisphosphate (R00756, EC 2.7.1.11). Catalysed by 6-phosphofructokinase 1: pfkA (ACPVTF_14065).
* 3-Phosphonooxypyruvate => O-Phospho-L-serine. O-Phospho-L-serine + 2-Oxoglutarate <=> 3-Phosphonooxypyruvate + L-Glutamate (R04173, EC 2.6.1.52). Catalysed by phosphoserine aminotransferase: serC (ACPVTF_03820).
* 2-Phospho-D-glycerate <=> 3-Phospho-D-glycerate (R01518, EC 5.4.2.12). Catalysed by 2,3-bisphosphoglycerate-independent phosphoglycerate mutase: gpmI (ACPVTF_16670).

Name of this pathway: Methane metabolism - Geobacillus icigianus
KEGG pathway gic00680
Class: Metabolism > Energy metabolism

Methane is metabolized principally by methanotrophs and methanogens in the global carbon cycle. Methanotrophs consume methane as the only source of carbon, while methanogens produce methane as a metabolic byproduct. Methylotrophs, which are microorganisms that can obtain energy for growth by oxidizing one-carbon compounds, such as methanol and methane, are situated between methanotrophs and methanogens. Methanogens can obtain energy for growth by converting a limited number of substrates to methane under anaerobic conditions. Three types of methanogenic pathways are known: CO2 to methane, methanol to methane, and acetate to methane. Methanogens use 2-mercaptoethanesulfonate (CoM; coenzyme M) as the terminal methyl carrier in methanogenesis and have four enzymes for CoM biosynthesis. Coenzyme B-Coenzyme M heterodisulfide reductase (Hdr), requiring for the final reaction steps of methanogenic pathway, is divided into two types: cytoplasmic HdrABC in most methanogens and membrane-bound HdrED in Methanosarcina species. In methanotrophs and methyltrophs methane is oxidized to form formaldehyde, which is at the diverging point for further oxidation to CO2 for energy source and assimilation for biosynthesis. There are three pathways that convert formaldehyde to C2 or C3 compounds: serine pathway, ribulose monophosphate pathway, and xylulose monophosphate pathway. The first two pathways are found in prokaryotes and the third is found in yeast. As a special case of methylotrophs, various amines can be used as carbon sources in trimethylamine metabolism.
